L-ascorbate biosynthesis in Ipomoea batatas

Class: Cofactor biosynthesis. Proteins placed by automatic annotation (unreviewed entries).

Other members. Genes: Q9ZWJ1
